Organism: Pseudomonas sihuiensis. Proteins placed by automatic annotation (unreviewed entries).

Sub-pathway: CoA from (R)-pantothenate
Step 1 of 5: pantothenate kinase (EC 2.7.1.33). Genes: coaX (SAMN05216363_3215, A0A1H2MCW3)
  (R)-pantothenate + ATP = (R)-4'-phosphopantothenate + ADP + H(+) [RHEA:16373]
Step 3 of 5: phosphopantothenoylcysteine decarboxylase (EC 4.1.1.36); phosphopantothenate--cysteine ligase (CTP) (EC 6.3.2.5). Genes: coaBC (SAMN05216363_3683, A0A1H2MLT2)
  N-[(R)-4-phosphopantothenoyl]-L-cysteine + H(+) = (R)-4'-phosphopantetheine + CO2 [RHEA:16793]
  (R)-4'-phosphopantothenate + L-cysteine + CTP = N-[(R)-4-phosphopantothenoyl]-L-cysteine + CMP + diphosphate + H(+) [RHEA:19397]
Step 4 of 5: pantetheine-phosphate adenylyltransferase (EC 2.7.7.3). Genes: coaD (SAMN05216363_3427, A0A1H2MH13)
  (R)-4'-phosphopantetheine + ATP + H(+) = 3'-dephospho-CoA + diphosphate [RHEA:19801]
Step 5 of 5: dephospho-CoA kinase (EC 2.7.1.24). Genes: coaE (SAMN05216363_4761, A0A1H2N6S6)
  3'-dephospho-CoA + ATP = ADP + CoA + H(+) [RHEA:18245]

Pathway: coenzyme A biosynthesis (cofactor biosynthesis) in Pseudomonas sihuiensis.
